Organism: Vicingus serpentipes. Proteins placed by automatic annotation (unreviewed entries).

Sub-pathway: L-proline from L-glutamate 5-semialdehyde
Step 1 of 1: pyrroline-5-carboxylate reductase (EC 1.5.1.2). Genes: proC (FRY74_09000, A0A5C6RRF6)
  L-proline + NADP(+) = (S)-1-pyrroline-5-carboxylate + NADPH + 2 H(+) [RHEA:14109]
  L-proline + NAD(+) = (S)-1-pyrroline-5-carboxylate + NADH + 2 H(+) [RHEA:14105]

Not placed at a step:
Other members. Genes: rocD (FRY74_00065, A0A5C6S058)

Pathway: L-proline biosynthesis (amino-acid biosynthesis) in Vicingus serpentipes.
